UMP biosynthesis via de novo pathway in Bifidobacterium magnum

Class: Pyrimidine metabolism. Proteins placed by automatic annotation (unreviewed entries).

Sub-pathway: (S)-dihydroorotate from bicarbonate
Step 1 of 3: carbamoyl-phosphate synthase (glutamine-hydrolyzing) (EC 6.3.5.5); glutaminase (EC 3.5.1.2). Genes: carA (BMAGN_0650, A0A087BCM8)
  hydrogencarbonate + L-glutamine + 2 ATP + H2O = carbamoyl phosphate + L-glutamate + 2 ADP + phosphate + 2 H(+) [RHEA:18633]
  L-glutamine + H2O = L-glutamate + NH4(+) [RHEA:15889]
Step 1 of 3: carbamoyl-phosphate synthase (glutamine-hydrolyzing) (EC 6.3.5.5); carbamoyl-phosphate synthase (ammonia) (EC 6.3.4.16). Genes: carB (BMAGN_0652, A0A087BCM9)
  hydrogencarbonate + L-glutamine + 2 ATP + H2O = carbamoyl phosphate + L-glutamate + 2 ADP + phosphate + 2 H(+) [RHEA:18633]
  hydrogencarbonate + NH4(+) + 2 ATP = carbamoyl phosphate + 2 ADP + phosphate + 2 H(+) [RHEA:18029]
Step 2 of 3: aspartate carbamoyltransferase (EC 2.1.3.2). Genes: BMAGN_0828 (A0A087B9Z0)
  carbamoyl phosphate + L-aspartate = N-carbamoyl-L-aspartate + phosphate + H(+) [RHEA:20013]

Sub-pathway: UMP from orotate
Step 1 of 2: orotate phosphoribosyltransferase (EC 2.4.2.10). Genes: pyrE (BMAGN_0835, A0A087B9Z6)
  orotidine 5'-phosphate + diphosphate = orotate + 5-phospho-alpha-D-ribose 1-diphosphate [RHEA:10380]
Step 2 of 2: orotidine-5'-phosphate decarboxylase (EC 4.1.1.23). Genes: pyrF (BMAGN_0832, A0A087B9Z3), BMAGN_0653 (A0A087BCN0)
  orotidine 5'-phosphate + H(+) = UMP + CO2 [RHEA:11596]

Not placed at a step:
Member. Genes: pyrD (BMAGN_0834, A0A087B9Z5)
  (S)-dihydroorotate + A = orotate + AH2 [RHEA:18073]
